Pathway: Flagellar assembly - Fervidobacterium ngatamarikiense
KEGG pathway fng02040
Organism: Fervidobacterium ngatamarikiense (Prokaryotes > Bacteria > Thermotogota > Fervidobacterium)
The steps and any description are KEGG's general ones. This genome's genes are matched to them by orthology.
Only part of this genome's gene assignments is listed here.
Class: Cellular Processes > Cell motility

Genes
* flgG (JM64_09360): flagellar basal-body rod protein FlgG [K02392]
* flhA (JM64_01400): flagellar biosynthesis protein FlhA [K02400]
* JM64_06480: flagellin [K02406]
* JM64_08215: flagellar M-ring protein FliF [K02409]
* fliI (JM64_04105): flagellum-specific ATP synthase [K02412; EC 7.4.2.8]
* JM64_06725: flagellar export protein FliJ [K02413]
* JM64_00900: RNA polymerase subunit sigma-54 [K03092]
